Organism: Paenibacillus cremeus. Proteins placed by automatic annotation (unreviewed entries).

Member: molybdopterin molybdotransferase (EC 2.10.1.1). Genes: FPZ49_29590 (A0A559K0G2), FPZ49_12280 (A0A559KCD6)
  adenylyl-molybdopterin + molybdate = Mo-molybdopterin + AMP + H(+) [RHEA:35047]
Member: GTP 3',8-cyclase (EC 4.1.99.22). Genes: moaA (FPZ49_29585, A0A559K064)
  GTP + AH2 + S-adenosyl-L-methionine = (8S)-3',8-cyclo-7,8-dihydroguanosine 5'-triphosphate + 5'-deoxyadenosine + L-methionine + A + H(+) [RHEA:49576]
Member: cyclic pyranopterin monophosphate synthase (EC 4.6.1.17). Genes: moaC (FPZ49_12290, A0A559KCI5)
  (8S)-3',8-cyclo-7,8-dihydroguanosine 5'-triphosphate = cyclic pyranopterin phosphate + diphosphate [RHEA:49580]
Other members. Genes: FPZ49_12285 (A0A559KCE5)

Pathway: molybdopterin biosynthesis (cofactor biosynthesis) in Paenibacillus cremeus.
